Ubiquinone biosynthesis in Parachlamydia acanthamoebae UV-7

Genome GCF_000253035.1 (Chlamydiota); 2 of 9 orthologous groups present.

- UbiH, 2-polyprenyl-6-methoxyphenol hydroxylase (COG0654; EC 1.14.13.240): PUV_RS02560 (WP_006341183.1, 407 aa), PUV_RS08070 (WP_006341064.1, 347 aa), PUV_RS11455 (WP_013925569.1, 344 aa)
  a 2-(all-trans-polyprenyl)phenol + NADPH + O2 + H(+) = a 3-(all-trans-polyprenyl)benzene-1,2-diol + NADP(+) + H2O
- UbiG, 2-polyprenyl-6-hydroxyphenol methylase (COG2227; EC 2.1.1.222): PUV_RS05985 (WP_006340922.1, 322 aa), PUV_RS07225 (WP_148265781.1, 217 aa), PUV_RS08350 (WP_013925175.1, 252 aa)
  a 3-(all-trans-polyprenyl)benzene-1,2-diol + S-adenosyl-L-methionine = a 2-methoxy-6-(all-trans-polyprenyl)phenol + S-adenosyl-L-homocysteine + H(+)
Not found in this genome: UbiC (COG3161), UbiA (COG0382), UbiD (COG0043), UbiX (COG0163), AarF (COG0661), COQ7 (COG2941), COQ4 (COG5031)
